A KEGG organism pathway
Organism: Silene latifolia (white campion) (Eukaryotes > Plants > Eudicots > Pink family)
Derived from the reference map by orthology, which does not show that the pathway is active here.
Only part of this genome's gene assignments is listed here.

[Genes]
- 141599544: SKP1-like protein 1A [K03094]
- 141622321: SKP1-like protein 1B [K03094]
- 141646404: SKP1-like protein 1B [K03094]
- 141646413: SKP1-like protein 1A [K03094]
- 141648284: SKP1-like protein 1A isoform X1 [K03094]
- 141643011: anaphase-promoting complex subunit 1 [K03348]
- 141644138: anaphase-promoting complex subunit 2 [K03349]
- 141601996: anaphase-promoting complex subunit 3 [K03350]
- 141611037: anaphase-promoting complex subunit 5 [K03352]
- 141647037: anaphase-promoting complex subunit 6 [K03353]
- 141657454: anaphase-promoting complex subunit 7 [K03354]
- 141652656: anaphase-promoting complex subunit 8 [K03355]
- 141656012: anaphase-promoting complex subunit 10-like [K03357]
- 141647458: anaphase-promoting complex subunit 11 [K03358]
- 141653800: B-type cell cycle switch protein ccs52A-like [K03364]
- 141592507: RING-box protein 1a [K03868; EC 2.3.2.32]
- 141617033: elongin-C [K03872]
- 141656544: elongin-B [K03873]
- 141601984: ubiquitin-conjugating enzyme (huntingtin interacting protein 2) [K04649; EC 2.3.2.23]
- 141653627: E3 SUMO-protein ligase PIAS1 [K04706; EC 2.3.2.-]
- 141653630: ubiquitin-conjugating enzyme E2-17 kDa-like [K06689; EC 2.3.2.23]
- 141656486: polyubiquitin-like [K08770]
- 141656957: polyubiquitin [K08770]
- 141656963: polyubiquitin [K08770]
- 141657314: polyubiquitin 4 [K08770]
- 141612455: STIP1 homology and U-box containing protein 1 [K09561; EC 2.3.2.27]
- 141604680: DNA excision repair protein ERCC-8 [K10570]
- 141611992: de-etiolated-1 [K10571]
- 141599232: ubiquitin-conjugating enzyme E2 2-like [K10573; EC 2.3.2.23]
- 141609213: ubiquitin-conjugating enzyme E2-23 kDa-like isoform X1 [K10576; EC 2.3.2.23]
- 141618439: ubiquitin-conjugating enzyme E2 10 [K10577]
- 141623160: SUMO-conjugating enzyme SCE1-like [K10577]
- 141606892: ubiquitin-conjugating enzyme E2 J1 [K10578; EC 2.3.2.23]
- 141642437: ubiquitin-protein ligase E3 C [K10589; EC 2.3.2.26]
- 141637936: LOW QUALITY PROTEIN: E3 ubiquitin-protein ligase UPL1 [K10592; EC 2.3.2.26]
- 141611845: ubiquitin conjugation factor E4 B [K10597; EC 2.3.2.27]
- 141623109: peptidyl-prolyl cis-trans isomerase-like 2 [K10598; EC 5.2.1.8]
- 141639252: E3 ubiquitin-protein ligase synoviolin [K10601; EC 2.3.2.27]
- 141596274: DNA damage-binding protein 1 [K10610]
- 141600120: ubiquitin-like 1-activating enzyme E1 A [K10684; EC 6.2.1.45]
- 141599336: SUMO-activating enzyme subunit 2-like [K10685; EC 6.2.1.45]
- 141648521: SUMO-activating enzyme subunit 2-like [K10685; EC 6.2.1.45]
- 141619063: NEDD8-activating enzyme E1 [K10686; EC 6.2.1.64]
- 141619520: ubiquitin-conjugating enzyme E2 E [K20217; EC 2.3.2.23]

Name of this pathway: Ubiquitin mediated proteolysis - Silene latifolia (white campion)
KEGG pathway slaf04120
Class: Genetic Information Processing > Folding, sorting and degradation
